Pentose phosphate pathway in Amaricoccus solimangrovi

Class: Carbohydrate degradation. Proteins placed by automatic annotation (unreviewed entries).

Sub-pathway: D-ribose 5-phosphate from D-ribulose 5-phosphate (non-oxidative stage)
Step 1 of 1: ribose-5-phosphate isomerase (EC 5.3.1.6). Genes: rpiA (FJM51_00380, A0A501WYY2)
  aldehydo-D-ribose 5-phosphate = D-ribulose 5-phosphate [RHEA:14657]

Sub-pathway: D-glyceraldehyde 3-phosphate and beta-D-fructose 6-phosphate from D-ribose 5-phosphate and D-xylulose 5-phosphate (non-oxidative stage)
Step 2 of 3: transaldolase (EC 2.2.1.2). Genes: tal (FJM51_06305, A0A501WRE8)
  D-sedoheptulose 7-phosphate + D-glyceraldehyde 3-phosphate = D-erythrose 4-phosphate + beta-D-fructose 6-phosphate [RHEA:17053]

Sub-pathway: D-ribulose 5-phosphate from D-glucose 6-phosphate (oxidative stage)
Step 1 of 3: glucose-6-phosphate dehydrogenase (NADP(+)) (EC 1.1.1.49); glucose-6-phosphate dehydrogenase [NAD(P)(+)] (EC 1.1.1.363). Genes: zwf (FJM51_07505, A0A501WS17)
  D-glucose 6-phosphate + NADP(+) = 6-phospho-D-glucono-1,5-lactone + NADPH + H(+) [RHEA:15841]
Step 2 of 3: 6-phosphogluconolactonase (EC 3.1.1.31). Genes: pgl (FJM51_07500, A0A501WZ34)
  6-phospho-D-glucono-1,5-lactone + H2O = 6-phospho-D-gluconate + H(+) [RHEA:12556]
Step 3 of 3: phosphogluconate dehydrogenase (NADP(+)-dependent, decarboxylating) (EC 1.1.1.44). Genes: gndA (FJM51_11040, A0A501WR17)
  6-phospho-D-gluconate + NADP(+) = D-ribulose 5-phosphate + CO2 + NADPH [RHEA:10116]
